Riboflavin metabolism - Branchiostoma floridae (Florida lancelet)
KEGG pathway bfo00740
Organism: Branchiostoma floridae (Florida lancelet) (Eukaryotes > Animals > other Chordates > Cephalochordates)
Genes are placed on KEGG's reference pathway by orthology. The organism may not use every step.
Class: Metabolism > Metabolism of cofactors and vitamins

[Reactions]
Riboflavin => FMN. ATP + Riboflavin <=> ADP + FMN (R00549, EC 2.7.1.26). Catalysed by riboflavin kinase: 118412322.
FMN => FAD. ATP + FMN <=> Diphosphate + FAD (R00161, EC 2.7.7.2). Catalysed by FAD synthetase: 118408680.
FMN => Riboflavin. FMN + H2O <=> Riboflavin + Orthophosphate (R00548, EC 3.1.3.2). Catalysed by tartrate-resistant acid phosphatase type 5: 118405250; low molecular weight phosphotyrosine protein phosphatase: 118409509; lysosomal acid phosphatase: 118414560, 118407554, 118420908.
Riboflavin => Reduced riboflavin. Reduced riboflavin + NADP+ <=> Riboflavin + NADPH + H+ (R05707, EC 1.5.1.30). Catalysed by biliverdin reductase / flavin reductase: 118414353, 118410084, 118424422.
FAD => FMN. FAD + H2O <=> AMP + FMN (R00160, EC 3.6.1.9). Catalysed by ectonucleotide pyrophosphatase/phosphodiesterase family member 1/3: 118413328, 118410112.
FAD => FADH2. FAD + NADPH + H+ <=> FADH2 + NADP+ (R09520, EC 1.5.1.30). Catalysed by biliverdin reductase / flavin reductase: 118414353, 118410084, 118424422.
